Folate biosynthesis in Marinomonas spartinae CECT 8886
Subsystem of EMBL GEMs Marinomonas spartinae CECT 8886, a genome-scale metabolic model of Marinomonas spartinae CECT 8886. It holds 3 reactions and 2 genes.
The model file names no subsystems; reactions are grouped by the subsystem or pathway that their identifiers have in BiGG, VMH, KEGG or MetaCyc, so a group may be only a fragment of its pathway.

reaction | equation | compartment | EC | gene rule | PMID
Dihydroneopterin aldolase | Dihydroneopterin => Glycolaldehyde + 2 Amino 4 hydroxy 6 hydroxymethyl 7 8 dihydropteridine | cytosol | - | - | -
Dihydropteroate synthase | 4-Aminobenzoate + 2 Amino 4 hydroxy 6 hydroxymethyl 7 8 dihydropteridine => Dihydropteroate + H2O | cytosol | - | WP_067013347.1 | -
PABB | Chorismate + Ammonium => 4-amino-4-deoxychorismate + H2O | cytosol | 2.6.1.85 | WP_067015628.1 | -

Genes: WP_067013347.1, WP_067015628.1